A KEGG organism pathway
Organism: Dehalogenimonas sp. WBC-2 (Prokaryotes > Bacteria > Chloroflexota > Dehalogenimonas)
Derived from the reference map by orthology, which does not show that the pathway is active here.

## Reactions
Ubiquinone + NADH + H+ => Ubiquinol + NAD+. Ubiquinone + NADH + H+ + 4 H+ <=> Ubiquinol + NAD+ + 4 H+ (R11945, EC 7.1.1.2). Catalysed by NADH-quinone oxidoreductase subunit A: DGWBC_0934; NADH-quinone oxidoreductase subunit B: DGWBC_0935; NADH-quinone oxidoreductase subunit C: DGWBC_0936; NADH-quinone oxidoreductase subunit D: DGWBC_0937; NADH-quinone oxidoreductase subunit E: DGWBC_0401, DGWBC_1027; NADH-quinone oxidoreductase subunit F: hoxF (DGWBC_0400), hoxF (DGWBC_1026); NADH-quinone oxidoreductase subunit H: DGWBC_0938; NADH-quinone oxidoreductase subunit L: DGWBC_0942; NADH-quinone oxidoreductase subunit M: DGWBC_0943; NADH-quinone oxidoreductase subunit N: DGWBC_0944; NAD(P)H-quinone oxidoreductase subunit 4L: DGWBC_0941; NAD(P)H-quinone oxidoreductase subunit I: DGWBC_0939; bidirectional [NiFe] hydrogenase diaphorase subunit: DGWBC_1025.

## Other genes on the map
DGWBC_0748: ATP synthase alpha chain [K02111; EC 7.1.2.2, 7.2.2.1]
DGWBC_0750: ATP synthase beta chain [K02112; EC 7.1.2.2, 7.2.2.1]
DGWBC_0749: ATP synthase gamma chain [K02115]
DGWBC_0747: ATP synthase delta chain [K02113]
DGWBC_0751: ATP synthase epsilon chain [K02114]
DGWBC_0744: ATP synthase A chain [K02108]
DGWBC_0746: ATP synthase F0 sector subunit b 14 [K02109]
DGWBC_0745: ATP synthase C chain [K02110]
DGWBC_0736: inorganic pyrophosphatase [K01507; EC 3.6.1.1]
DGWBC_0600: polyphosphate kinase 1 [K00937; EC 2.7.4.1]

The pathway described above: Oxidative phosphorylation - Dehalogenimonas sp. WBC-2
KEGG pathway dew00190
Class: Metabolism > Energy metabolism

## Modules complete in this genome
F-type ATPase, prokaryotes and chloroplasts (M00157)
